Integrated stress response (ISR) signaling pathway - Hippocampus comes (tiger tail seahorse)
KEGG pathway hcq04156
Organism: Hippocampus comes (tiger tail seahorse) (Eukaryotes > Animals > Fishes > other Teleostei)
Projected from a reference pathway through KEGG orthologs, so not all of it need apply to this organism.
Class: Cellular Processes > Cell growth and death

## Genes
* eif2s1b (109508013): eukaryotic translation initiation factor 2 subunit 1 [K03237]
* eif2s2 (109517797): eukaryotic translation initiation factor 2 subunit 2 isoform X1 [K03238]
* eif2b1 (109507184): translation initiation factor eIF-2B subunit alpha [K03239]
* eif2b5 (109512817): translation initiation factor eIF-2B subunit epsilon [K03240]
* eif2b3 (109516864): translation initiation factor eIF-2B subunit gamma isoform X1 [K03241]
* eif2s3 (109529777): eukaryotic translation initiation factor 2 subunit 3 [K03242]
* eif2b4 (109531734): translation initiation factor eIF-2B subunit delta isoform X1 [K03680]
* eif2b2 (109524836): translation initiation factor eIF-2B subunit beta [K03754]
* hspa9 (109529074): stress-70 protein, mitochondrial [K04043]
* hspd1 (109510105): 60 kDa heat shock protein, mitochondrial [K04077; EC 5.6.1.7]
* hsp90ab1 (109508010): heat shock protein HSP 90-beta isoform X1 [K04079]
* hsp90aa1.1 (109531013): heat shock protein HSP 90-alpha 1 [K04079]
* 109531014: heat shock protein HSP 90-alpha-like [K04079]
* atf4a (109511289): cyclic AMP-dependent transcription factor ATF-4 isoform X1 [K04374]
* atf4b (109520247): cyclic AMP-dependent transcription factor ATF-4-like isoform X1 [K04374]
* ddit3 (109510628): DNA damage-inducible transcript 3 protein isoform X1 [K04452]
* 109525037: tumor necrosis factor receptor superfamily member 10B-like isoform X1 [K04722]
* 109526039: uncharacterized protein LOC109526039 [K04722]
* 109508421: serine/threonine-protein phosphatase PP1-beta catalytic subunit [K06269; EC 3.1.3.16]
* 109517394: serine/threonine-protein phosphatase PP1-beta catalytic subunit-like [K06269; EC 3.1.3.16]
* ppp1cc (109525062): serine/threonine-protein phosphatase PP1-gamma catalytic subunit [K06269; EC 3.1.3.16]
* 109526199: serine/threonine-protein phosphatase alpha-2 isoform-like [K06269; EC 3.1.3.16]
* ppp1caa (109527761): serine/threonine-protein phosphatase alpha-2 isoform-like [K06269; EC 3.1.3.16]
* mtor (109511770): serine/threonine-protein kinase mTOR [K07203; EC 2.7.11.1]
* rptor (109527445): regulatory associated protein of mTOR [K07204]
* chac1 (109513260): glutathione-specific gamma-glutamylcyclotransferase 1-like [K07232; EC 4.3.2.7]
* 109526081: glutathione-specific gamma-glutamylcyclotransferase 1-like [K07232; EC 4.3.2.7]
* mlst8 (109507527): target of rapamycin complex subunit LST8 [K08266]
* 109510126: DNA-damage-inducible transcript 4 [K08270]
* ddit4 (109522545): DNA-damage-inducible transcript 4 [K08270]
* gabarapl2 (109514343): gamma-aminobutyric acid receptor-associated protein-like 2 [K08341]
* 109515317: gamma-aminobutyric acid receptor-associated protein-like 1 [K08341]
* gabarapb (109518372): gamma-aminobutyric acid receptor-associated protein [K08341]
* lonp1 (109516958): ATP-dependent Lon protease [K08675; EC 3.4.21.53]
* eif2ak3 (109511559): eukaryotic translation initiation factor 2-alpha kinase 3 [K08860; EC 2.7.11.1]
* atf3 (109516721): cyclic AMP-dependent transcription factor ATF-3-like [K09032]
* 109510908: uncharacterized protein LOC109510908 [K09044]
* hspa5 (109521641): 78 kDa glucose-regulated protein [K09490; EC 5.6.1.10]
* telo2 (109526552): telomere length regulation protein TEL2 homolog isoform X1 [K11137]
* akt1s1 (109527791): proline-rich AKT1 substrate 1 [K16184]
* eif2ak1 (109516152): LOW QUALITY PROTEIN: eukaryotic translation initiation factor 2-alpha kinase 1 [K16194; EC 2.7.11.1]
* eif2ak2 (109516199): interferon-induced, double-stranded RNA-activated protein kinase isoform X1 [K16195; EC 2.7.11.1]
* eif2ak4 (109515996): eIF-2-alpha kinase GCN2 [K16196; EC 2.7.11.1]
* ppp1r15b (109522579): protein phosphatase 1 regulatory subunit 15B-like [K17558]
* 109530841: protein phosphatase 1 regulatory subunit 15A-like isoform X1 [K17558]
* 109521511: tribbles homolog 2-like [K19518]
* deptor (109517661): DEP domain-containing mTOR-interacting protein [K20402]
* 109521601: DEP domain-containing mTOR-interacting protein [K20402]
* tti1 (109511733): TELO2-interacting protein 1 homolog [K20403]
* fgf21 (109524005): fibroblast growth factor 21 [K22429]
* chchd2 (109525442): coiled-coil-helix-coiled-coil-helix domain-containing protein 2 [K22758]
* oma1 (109531935): metalloendopeptidase OMA1, mitochondrial [K23010; EC 3.4.24.-]
